# RNA biosynthesis > DNA-dependent RNA polymerase complexes > RNA polymerase II complex > subunit NRPB1

Organism: Glycine max
Source: MapMan bin assignment (MapMan store resource 533)

Genes assigned to this bin (3):
- LOC100804975 (DNA-directed RNA polymerase II subunit RPB1)
- LOC100812506 (DNA-directed RNA polymerase II subunit RPB1)
- LOC100778777 (DNA-directed RNA polymerase II subunit RPB1)

Identifier: 15.1.2.1
Parent bin: RNA biosynthesis > DNA-dependent RNA polymerase complexes > RNA polymerase II complex
